L-leucine degradation in Chloropsis cyanopogon

Class: Amino-acid degradation. Proteins placed by automatic annotation (unreviewed entries).

Sub-pathway: (S)-3-hydroxy-3-methylglutaryl-CoA from 3-isovaleryl-CoA
Step 1 of 3: isovaleryl-CoA dehydrogenase (EC 1.3.8.4); short-chain acyl-CoA dehydrogenase (EC 1.3.8.1). Genes: Ivd (CHLCYA_R02770, A0A852BG52)
  3-methylbutanoyl-CoA + oxidized [electron-transfer flavoprotein] + H(+) = 3-methylbut-2-enoyl-CoA + reduced [electron-transfer flavoprotein] [RHEA:12276]
  pentanoyl-CoA + oxidized [electron-transfer flavoprotein] + H(+) = (2E)-pentenoyl-CoA + reduced [electron-transfer flavoprotein] [RHEA:43456]
  hexanoyl-CoA + oxidized [electron-transfer flavoprotein] + H(+) = (2E)-hexenoyl-CoA + reduced [electron-transfer flavoprotein] [RHEA:43464]
  butanoyl-CoA + oxidized [electron-transfer flavoprotein] + H(+) = (2E)-butenoyl-CoA + reduced [electron-transfer flavoprotein] [RHEA:24004]
